One subsystem of EMBL GEMs Caldisalinibacter kiritimatiensis L21 TH D2, a genome-scale metabolic model of Caldisalinibacter kiritimatiensis L21 TH D2: 6 reactions and 5 genes.
The model file names no subsystems; reactions are grouped by the subsystem or pathway that their identifiers have in BiGG, VMH, KEGG or MetaCyc, so a group may be only a fragment of its pathway.

- Acetyl-CoA + H2O + 2,3,4,5-Tetrahydrodipicolinate → CoA + N Acetyl L 2 amino 6 oxopimelate in the cytosol. Tetrahydrodipicolinate acetyltransferase (EC 2.3.1.-, 2.3.1.89), encoded by WP_006310950.1.
- L-Glutamate + N Acetyl L 2 amino 6 oxopimelate → 2-Oxoglutarate + N6 Acetyl LL 2 6 diaminopimelate in the cytosol. Acetyl L L diaminopimelate aminotransferase, encoded by WP_006307254.1.
- H2O + N6 Acetyl LL 2 6 diaminopimelate ⇌ LL-2,6-Diaminoheptanedioate + Acetate in the cytosol. N6 acetyl LL 2 6 diaminoheptanedioate amidohydrolase, encoded by WP_081627916.1.
- H2O + 4-Imidazolone-5-propanoate → N-Formimidoyl-L-glutamate in the cytosol. Imidazolonepropionase (EC 3.5.2, 3.5.2.7), encoded by WP_006315116.1.
- O-Succinyl-L-homoserine + Methanethiol → H+ + L-Methionine + Succinate in the cytosol. O succinylhomoserine lyase  methanethiol (EC 4.2.99.9), no gene assigned.
- L-Cysteine + H2O → H+ + Hydrogen sulfide + Ammonium + Pyruvate in the cytosol. Tryptophanase  L cysteine (EC 4.4.1.1, 4.4.1.28, 4.4.1.8), encoded by WP_034429051.1.

Genes: WP_081627916.1, WP_006310950.1, WP_006307254.1, WP_006315116.1, WP_034429051.1

Subsystem: Amino acids and related molecules